# Solute transport > channels > AMT family > ammonium transporter (AMT1)

Organism: Oryza sativa Kitaake
Source: MapMan bin assignment (PLAZA 5.0)

Genes assigned to this bin (3):
- OsKitaake02g251000
- OsKitaake02g251100
- OsKitaake04g193300

Identifier: 24.3.4.1
Parent bin: Solute transport > channels > AMT family
